# Galactose metabolism - Chrysemys picta (western painted turtle)
KEGG pathway cpic00052
Organism: Chrysemys picta (western painted turtle) (Eukaryotes > Animals > Reptiles > Testudines)
Projected from a reference pathway through KEGG orthologs, so not all of it need apply to this organism.
Class: Metabolism > Carbohydrate metabolism

[Galactose degradation, Leloir pathway, galactose => alpha-D-glucose-1P (module M00632, complete in this genome)]
(1) D-Galactose <=> alpha-D-Galactose (R10619, EC 5.1.3.3). Catalysed by aldose 1-epimerase: GALM (101942116).
(2) alpha-D-Galactose => alpha-D-Galactose 1-phosphate. ATP + alpha-D-Galactose <=> ADP + alpha-D-Galactose 1-phosphate (R01092, EC 2.7.1.6). Catalysed by galactokinase: GALK1 (101942553).
(3) alpha-D-Galactose 1-phosphate + UDP-glucose <=> UDP-alpha-D-galactose + D-Glucose 1-phosphate. UDP-glucose + alpha-D-Galactose 1-phosphate <=> D-Glucose 1-phosphate + UDP-alpha-D-galactose (R00955, EC 2.7.7.12). Catalysed by UDPglucose--hexose-1-phosphate uridylyltransferase: GALT (101945431).
(4) UDP-alpha-D-galactose <=> UDP-glucose. UDP-glucose <=> UDP-alpha-D-galactose (R00291, EC 5.1.3.2). Catalysed by UDP-glucose 4-epimerase: GALE (101939571).

[Further reactions]
- D-Galactose <=> Galactitol. D-Galactose + NADH + H+ <=> Galactitol + NAD+ (R01093, EC 1.1.1.21). Catalysed by aldehyde reductase: 101941450, 101945074.
- D-Tagatose 6-phosphate <=> D-Tagatose 1,6-bisphosphate. D-Tagatose 6-phosphate + ATP <=> D-Tagatose 1,6-bisphosphate + ADP (R03236, EC 2.7.1.11). Catalysed by 6-phosphofructokinase 1: PFKP (101935728), PFKL (101931604), PFKM (101949044).
- D-Tagatose 6-phosphate <=> D-Tagatose 1,6-bisphosphate. CTP + D-Tagatose 6-phosphate <=> CDP + D-Tagatose 1,6-bisphosphate (R03237, EC 2.7.1.11). Catalysed by 6-phosphofructokinase 1: PFKP, PFKL, PFKM.
- D-Tagatose 6-phosphate <=> D-Tagatose 1,6-bisphosphate. UTP + D-Tagatose 6-phosphate <=> UDP + D-Tagatose 1,6-bisphosphate (R03238, EC 2.7.1.11). Catalysed by 6-phosphofructokinase 1: PFKP, PFKL, PFKM.
- D-Tagatose 6-phosphate <=> D-Tagatose 1,6-bisphosphate. ITP + D-Tagatose 6-phosphate <=> IDP + D-Tagatose 1,6-bisphosphate (R03239, EC 2.7.1.11). Catalysed by 6-phosphofructokinase 1: PFKP, PFKL, PFKM.
- D-Galactose <=> Galactitol. D-Galactose + NADPH + H+ <=> Galactitol + NADP+ (R01095, EC 1.1.1.21). Catalysed by aldehyde reductase: 101941450, 101945074.
- UDP-alpha-D-galactose => Lactose. UDP-alpha-D-galactose + D-Glucose <=> UDP + Lactose (R00503, EC 2.4.1.22). Catalysed by beta-1,4-galactosyltransferase 1: B4GALT1 (101932379); beta-1,4-galactosyltransferase 2: B4GALT2 (101945883).
- Lactose => alpha-D-Glucose + D-Galactose. Lactose + H2O <=> alpha-D-Glucose + D-Galactose (R01678, EC 3.2.1.108, 3.2.1.23). Catalysed by lactase-phlorizin hydrolase: LCT (101933763); beta-galactosidase: GLB1 (101948060).
- alpha-D-Glucose <=> alpha-D-Glucose 6-phosphate. ATP + alpha-D-Glucose <=> ADP + alpha-D-Glucose 6-phosphate (R01786, EC 2.7.1.1, 2.7.1.2). Catalysed by hexokinase: HK3 (101948904), HK1 (101931154), HKDC1 (101931432), 101943345; glucokinase: GCK (101935155).
- alpha-D-Glucose 6-phosphate <=> alpha-D-Glucose. alpha-D-Glucose 6-phosphate + H2O <=> alpha-D-Glucose + Orthophosphate (R01788, EC 3.1.3.9). Catalysed by glucose-6-phosphatase: G6PC3 (101952165), 101945797, 101946077, G6PC2 (101948116), 101953973.
- alpha-D-Galactosyl-(1->3)-1D-myo-inositol <=> D-Galactose + myo-Inositol. alpha-D-Galactosyl-(1->3)-1D-myo-inositol + H2O <=> myo-Inositol + D-Galactose (R01194, EC 3.2.1.22). Catalysed by alpha-galactosidase: GLA (101931628).
- Raffinose => Sucrose. Raffinose + H2O <=> D-Galactose + Sucrose (R01103, EC 3.2.1.22). Catalysed by alpha-galactosidase: GLA.
- Sucrose => D-Glucose + D-Fructose. Sucrose + H2O <=> D-Fructose + D-Glucose (R00801, EC 3.2.1.20). Catalysed by maltase-glucoamylase: SI (101936465); lysosomal alpha-glucosidase: GAA (101945048), 101932947; neutral alpha-glucosidase C: GANC (101952105).
- Melibiose => D-Galactose + D-Glucose. Melibiose + H2O <=> D-Galactose + D-Glucose (R01101, EC 3.2.1.22). Catalysed by alpha-galactosidase: GLA.
- Stachyose => D-Galactose + Raffinose. Stachyose + H2O <=> Raffinose + D-Galactose (R03634, EC 3.2.1.22). Catalysed by alpha-galactosidase: GLA.
- D-Gal alpha 1->6D-Gal alpha 1->6D-Glucose => Melibiose + D-Galactose. D-Gal alpha 1->6D-Gal alpha 1->6D-Glucose + H2O <=> D-Galactose + Melibiose (R05549, EC 3.2.1.22). Catalysed by alpha-galactosidase: GLA.
- D-Glucose 1-phosphate <=> UDP-glucose. UTP + D-Glucose 1-phosphate <=> Diphosphate + UDP-glucose (R00289, EC 2.7.7.9). Catalysed by UTP--glucose-1-phosphate uridylyltransferase: UGP2 (101948455).
- D-Glucose 1-phosphate <=> alpha-D-Glucose 6-phosphate (R00959, EC 5.4.2.2). Catalysed by phosphoglucomutase: PGM1 (101947993); phosphoglucomutase / phosphopentomutase: PGM2 (101935506).
- 3-beta-D-Galactosyl-sn-glycerol <=> Glycerol + D-Galactose. 3-beta-D-Galactosyl-sn-glycerol + H2O <=> D-Galactose + Glycerol (R01104, EC 3.2.1.22). Catalysed by alpha-galactosidase: GLA.
- Epimelibiose <=> D-Mannose + D-Galactose. Epimelibiose + H2O <=> D-Mannose + D-Galactose (R01329, EC 3.2.1.22). Catalysed by alpha-galactosidase: GLA.
- Melibiitol <=> D-Sorbitol + D-Galactose. Melibiitol + H2O <=> D-Sorbitol + D-Galactose (R02926, EC 3.2.1.22). Catalysed by alpha-galactosidase: GLA.

[Compounds on the reference map, across all species]
UDP-glucose; D-Glucose; UDP-alpha-D-galactose; D-Fructose 6-phosphate; Sucrose; D-Fructose; D-Glucose 1-phosphate; Glycerone phosphate; Glycerol; D-Glyceraldehyde 3-phosphate; D-Galactose; myo-Inositol; D-Mannose; Lactose; alpha-D-Glucose; alpha-D-Galactose 1-phosphate; Raffinose; D-Glyceraldehyde; alpha-D-Glucose 6-phosphate; D-Sorbitol; D-Tagatose; D-Galactonate; alpha-D-Galactose; D-Tagatose 6-phosphate; D-Galactose 6-phosphate; N-Acetyl-D-galactosamine; 2-Dehydro-3-deoxy-D-galactonate; alpha-D-Galactosyl-(1->3)-1D-myo-inositol; 2-Dehydro-3-deoxy-6-phospho-D-galactonate; Stachyose; Galactitol; D-Galactosamine; D-Galactono-1,5-lactone; D-Galactono-1,4-lactone; UDP-alpha-D-galactofuranose; D-Tagatose 1,6-bisphosphate; Lactose 6'-phosphate; Melibiitol; Epimelibiose; 3-beta-D-Galactosyl-sn-glycerol; Melibiose; D-Gal alpha 1->6D-Gal alpha 1->6D-Glucose; Galactan; Galactitol 1-phosphate; N-Acetyl-D-galactosamine 6-phosphate; D-Galactosamine 6-phosphate

[Modules complete in this genome]
- Galactose degradation, Leloir pathway, galactose => alpha-D-glucose-1P (M00632)
- UDP-Gal biosynthesis, Gal => UDP-Gal (M00554)

[Related pathways]
- Glycolysis / Gluconeogenesis; Pentose phosphate pathway; Pentose and glucuronate interconversions; Fructose and mannose metabolism; Amino sugar and nucleotide sugar metabolism
